Organism: Microcystis panniformis FACHB-1757. Proteins placed by automatic annotation (unreviewed entries).

Sub-pathway: (S)-malate from fumarate
Step 1 of 1: fumarate hydratase (EC 4.2.1.2). Genes: fumC (VL20_1116, A0A0K1RWZ7)
  (S)-malate = fumarate + H2O [RHEA:12460]

Sub-pathway: isocitrate from oxaloacetate
Step 1 of 2: citrate synthase (unknown stereospecificity) (EC 2.3.3.16); citrate (Si)-synthase (EC 2.3.3.1). Genes: VL20_1298 (A0A0K1RXG9)
  oxaloacetate + acetyl-CoA + H2O = citrate + CoA + H(+) [RHEA:16845]
Step 2 of 2: aconitate hydratase (EC 4.2.1.3); 2-methylisocitrate dehydratase (EC 4.2.1.99). Genes: VL20_2284 (A0A0K1RZQ6)
  citrate = D-threo-isocitrate [RHEA:10336]
  (2S,3R)-3-hydroxybutane-1,2,3-tricarboxylate = 2-methyl-cis-aconitate + H2O [RHEA:17941]

Pathway: tricarboxylic acid cycle (carbohydrate metabolism) in Microcystis panniformis FACHB-1757.
